A KEGG organism pathway
Organism: Candidatus Nitrosomarinus catalinensis (Prokaryotes > Archaea > Nitrososphaerota > Nitrosomarinus)
Projected from a reference pathway through KEGG orthologs, so not all of it need apply to this organism.

[Reaction sequence 1 (genes listed for only part of it)]
1) Pyruvate => (R)-2-Methylmalate. Reaction R07399. No gene is listed for this step.
2) (R)-2-Methylmalate <=> 2-Methylmaleate. (R)-2-Methylmalate <=> 2-Methylmaleate + H2O (R03896, EC 4.2.1.35). Catalysed by 3-isopropylmalate/(R)-2-methylmalate dehydratase large subunit: hacA_2 (NMSP_1304), leuC (NMSP_1306); 3-isopropylmalate/(R)-2-methylmalate dehydratase small subunit: leuD_1 (NMSP_1303), leuD_2 (NMSP_1305).
3) 2-Methylmaleate <=> D-erythro-3-Methylmalate. 2-Methylmaleate + H2O <=> D-erythro-3-Methylmalate (R03898, EC 4.2.1.35). Catalysed by 3-isopropylmalate/(R)-2-methylmalate dehydratase large subunit: hacA_2, leuC; 3-isopropylmalate/(R)-2-methylmalate dehydratase small subunit: leuD_1, leuD_2.
4) D-erythro-3-Methylmalate <=> 2-Oxobutanoate. 2-Oxobutanoate + CO2 + NADH + H+ <=> D-erythro-3-Methylmalate + NAD+ (R00994, EC 1.1.1.85). Catalysed by 3-isopropylmalate dehydrogenase: leuB (NMSP_0548).

[Further reactions]
- Pyruvate => (S)-2-Acetolactate. (S)-2-Acetolactate + CO2 <=> 2 Pyruvate (R00226, EC 2.2.1.6). Catalysed by acetolactate synthase I/II/III large subunit: NMSP_0545; acetolactate synthase I/III small subunit: NMSP_0546.
- Itaconate <=> Itaconyl-CoA. ATP + Itaconate + CoA <=> ADP + Orthophosphate + Itaconyl-CoA (R02404, EC 6.2.1.5). Catalysed by succinyl-CoA synthetase alpha subunit: sucD_1 (NMSP_0498); succinyl-CoA synthetase beta subunit: NMSP_0499.

The pathway described above: C5-Branched dibasic acid metabolism - Candidatus Nitrosomarinus catalinensis
KEGG pathway nct00660
Class: Metabolism > Carbohydrate metabolism
